A KEGG organism pathway
Organism: Ovis canadensis (bighorn sheep) (Eukaryotes > Animals > Mammals > Artiodactyla)
The steps and any description are KEGG's general ones. This genome's genes are matched to them by orthology.
Only part of this genome's gene assignments is listed here.

Interactions and regulation (reference wiring, genes placed by orthology)
  Key: -> activation, -| inhibition, => induced expression, =| repressed expression, --- binding, -+- dissociation, ..> indirect effect, -/- lost interaction, ... state change.
  Nicotine -> 138423781 [CHRNA7]; CHRNA4/CHRNB2; CHRNA3; CHRNA3/CHRNB2
  CHRNA4/CHRNB2 -> JAK2
  JAK2 -> STAT3
  138423781 [CHRNA7] -> ARRB1/ARRB2; JAK2
  ARRB1/ARRB2 -> SRC
  SRC -> RAF1
  RAF1 -> RB1
  RB1 -/- E2F1
  E2F1 => XIAP; CDC25A
  4-(N-Nitrosomethylamino)-1-(3-pyridyl)-1-butanone -> 138423781 [CHRNA7]; CHRNA4/CHRNB2; CHRNA3; CHRNA3/CHRNB2
  N'-Nitrosonornicotine -> 138423781 [CHRNA7]; CHRNA4/CHRNB2; CHRNA3; CHRNA3/CHRNB2
  Calcium cation -> PIK3CD group (PIK3CD, PIK3CA, PIK3CB, PIK3R1, PIK3R2, PIK3R3); KRAS/NRAS
  PIK3CD group -> Phosphatidylinositol-3,4,5-trisphosphate
  Phosphatidylinositol-3,4,5-trisphosphate -> AKT3/AKT2/AKT1
  AKT3/AKT2/AKT1 -> MTOR; NFKB1/RELA
  KRAS/NRAS -> RAF1
  RAF1 -> MAP2K1/MAP2K2 (phosphorylation)
  MAP2K1/MAP2K2 -> MAPK1/MAPK3 (phosphorylation)
  MAPK1/MAPK3 -> FOS; JUN; MYC; BCL2
  Serotonin -> PRKCA/PRKCB/PRKCG (indirect effect)
  PRKCA/PRKCB/PRKCG -> RAF1
  Bombesin -> PRKCA/PRKCB/PRKCG (indirect effect)
  L-Adrenaline -> ADRB1
  ADRB1 -> GNAS/138417600 [GNAS]; GNAI2/GNAI3/GNAI1
  GNAI2/GNAI3/GNAI1 -> PIK3CD group
  AKT3/AKT2/AKT1 -| BAD (phosphorylation)
  GNAS/138417600 [GNAS] -> ADCY1 group (ADCY1, ADCY2, ADCY3, ADCY4, ADCY5, ADCY6, ADCY7, ADCY8, ADCY9)
  ADCY1 group -> 3',5'-Cyclic AMP
  3',5'-Cyclic AMP -> PRKACA/PRKACB
  PRKACA/PRKACB -> CREB1 group (CREB1, ATF4, CREB3L4, CREB3L1, CREB3, CREB3L2, CREB3L3, CREB5, ATF6B, 138445340 [ATF4]) (phosphorylation)
  L-Noradrenaline -> ADRB1
  Nicotine -> ADRB1
  4-(N-Nitrosomethylamino)-1-(3-pyridyl)-1-butanone -> ADRB1
  Bisphenol A -> ESR1
  ESR1 -> SRC
  SRC -> KRAS/NRAS
  MAPK1/MAPK3 -> ESR1 (phosphorylation)
  Estradiol-17beta -> ESR1
  Bisphenol A -> EGFR
  EGFR -> GRB2
  GRB2 -> SOS1/SOS2
  SOS1/SOS2 -> KRAS/NRAS
  PIK3CD group -> RPS6KA1 group (RPS6KA1, RPS6KA2, RPS6KA6, RPS6KA3)
  AKT3/AKT2/AKT1 -> ESR1 (phosphorylation)
  RPS6KA1 group -> ESR1
  Arsenite/Sodium arsenite -> EGFR
  EGFR -> PIK3CD group
  AKT3/AKT2/AKT1 -> MTOR (indirect effect)
  MTOR -| EIF4EBP1 (phosphorylation)
  MTOR -> RPS6KB1/RPS6KB2 (phosphorylation)
  Progesterone -> PAQR7; PGR; AR
  PAQR7 -> PIK3CD group
  Medroxyprogesterone acetate -> PAQR7; the complex of PGR + SRC; PGR; AR
  the complex of PGR + SRC -> PIK3CD group; GRB2
  PGR => TNFSF11; STAT5B/138447591 [STAT5A]; KLF4; WNT1; NOTCH2; JAG1
  ESR1 => FGF18 group (FGF18, FGF10, FGF3, FGF4, FGF8, FGF20, FGF17, FGF6, FGF22, FGF5, FGF7, FGF9, FGF16); DLL3/DLL4/DLL1
  2,3,7,8-Tetrachlorodibenzodioxin -> AHR
  Benzo[a]pyrene -> AHR
  Hexachlorobenzene -> AHR
  3,3',4,4',5-Pentachlorobiphenyl -> AHR
  the complex of AHR + ARNT => CYP1A1; CYP1B1; EPHX1 group (EPHX1, EPHX2, EPHX3, EPHX4); 138442161 [UGT]
  Bis(2-ethylhexyl)phthalate -> PPARA
  Di(2-ethylhexyl) adipate -> PPARA
  Nafenopin -> PPARA
  Clofibrate -> PPARA
  Gemfibrozil -> PPARA
  Trichloroacetate -> PPARA
  RXRA/RXRG => CYP1A1/CYP1A2
  PPARA --- RXRA/RXRG

Genes
  138442161: UDP-glucuronosyltransferase 2B4-like [K00699; EC 2.4.1.17]
  PIK3CD (138416502): phosphatidylinositol-4,5-bisphosphate 3-kinase catalytic subunit alpha/beta/delta [K00922; EC 2.7.1.153]
  PIK3CA (138423491): phosphatidylinositol-4,5-bisphosphate 3-kinase catalytic subunit alpha/beta/delta [K00922; EC 2.7.1.153]
  PIK3CB (138425832): phosphatidylinositol-4,5-bisphosphate 3-kinase catalytic subunit alpha/beta/delta [K00922; EC 2.7.1.153]
  EPHX1 (138416403): microsomal epoxide hydrolase [K01253; EC 3.3.2.9]
  BAD (138426998): Bcl-2-antagonist of cell death [K02158]
  BCL2 (138428422): apoptosis regulator Bcl-2 [K02161]
  NFKB1 (138442363): nuclear factor NF-kappa-B p105 subunit [K02580]
  PIK3R1 (138421834): phosphoinositide-3-kinase regulatory subunit alpha/beta/delta [K02649]
  PIK3R2 (138440105): phosphoinositide-3-kinase regulatory subunit alpha/beta/delta [K02649]
  PIK3R3 (138440360): phosphoinositide-3-kinase regulatory subunit alpha/beta/delta [K02649]
  PRKCA (138414601): classical protein kinase C alpha type [K02677; EC 2.7.11.13]
  SOS1 (138437019): son of sevenless [K03099]
  SOS2 (138443553): son of sevenless [K03099]
  WNT1 (138438205): wingless-type MMTV integration site family, member 1 [K03209]
  ADRB1 (138427755): adrenergic receptor beta-1 [K04141]
  PRKACA (138440826): protein kinase A [K04345; EC 2.7.11.11]
  PRKACB (138443585): protein kinase A [K04345; EC 2.7.11.11]
  FGF18 (138421584): fibroblast growth factor [K04358]
  FGF10 (138421920): fibroblast growth factor [K04358]
  FGF3 (138426465): fibroblast growth factor [K04358]
  FGF4 (138427126): fibroblast growth factor [K04358]
  FGF8 (138427587): fibroblast growth factor [K04358]
  FGF20 (138430849): fibroblast growth factor [K04358]
  FGF17 (138432614): fibroblast growth factor [K04358]
  FGF6 (138436028): fibroblast growth factor [K04358]
  FGF22 (138441243): fibroblast growth factor [K04358]
  FGF5 (138442930): fibroblast growth factor [K04358]
  FGF7 (138443708): fibroblast growth factor [K04358]
  FGF9 (138446605): fibroblast growth factor [K04358]
  FGF16 (138931095): fibroblast growth factor [K04358]
  EGFR (138424380): epidermal growth factor receptor [K04361; EC 2.7.10.1]
  GRB2 (138414544): growth factor receptor-bound protein 2 [K04364]
  RAF1 (138424298): RAF proto-oncogene serine/threonine-protein kinase [K04366; EC 2.7.11.1]
  MAP2K1 (138444295): mitogen-activated protein kinase kinase 1 [K04368; EC 2.7.12.2]
  MAP2K2 (138440265): mitogen-activated protein kinase kinase 2 [K04369; EC 2.7.12.2]
  MAPK1 (138422868): mitogen-activated protein kinase 1/3 [K04371; EC 2.7.11.24]
  MAPK3 (138428981): mitogen-activated protein kinase 1/3 [K04371; EC 2.7.11.24]
  RPS6KA1 (138433011): ribosomal protein S6 kinase alpha-1/2/3/6 [K04373; EC 2.7.11.1]
  RPS6KA2 (138445404): ribosomal protein S6 kinase alpha-1/2/3/6 [K04373; EC 2.7.11.1]
  RPS6KA6 (138930340): ribosomal protein S6 kinase alpha-1/2/3/6 [K04373; EC 2.7.11.1]
  RPS6KA3 (138930936): ribosomal protein S6 kinase alpha-1/2/3/6 [K04373; EC 2.7.11.1]
  ATF4 (138437921): cyclic AMP-dependent transcription factor ATF-4 [K04374]
  138445340: cyclic AMP-dependent transcription factor ATF-4 [K04374]
  MYC (138446185): Myc proto-oncogene protein [K04377]
  FOS (138443198): proto-oncogene protein c-fos [K04379]
  ARRB1 (138420051): beta-arrestin [K04439]
  ARRB2 (138447418): beta-arrestin [K04439]
  JAK2 (138433579): Janus kinase 2 [K04447; EC 2.7.10.2]
  JUN (138441758): transcription factor AP-1 [K04448]
  AKT3 (138416431): RAC serine/threonine-protein kinase [K04456; EC 2.7.11.1]
  AKT2 (138418135): RAC serine/threonine-protein kinase [K04456; EC 2.7.11.1]
  AKT1 (138423522): RAC serine/threonine-protein kinase [K04456; EC 2.7.11.1]
  GNAI2 (138424379): guanine nucleotide-binding protein G(i) subunit alpha [K04630]
  GNAI3 (138432154): guanine nucleotide-binding protein G(i) subunit alpha [K04630]
  GNAI1 (138439242): guanine nucleotide-binding protein G(i) subunit alpha [K04630]
  GNAS (138417599): guanine nucleotide-binding protein G(s) subunit alpha [K04632]
  138417600: guanine nucleotide-binding protein G(s) subunit alpha [K04632]
  RPS6KB1 (138414846): ribosomal protein S6 kinase beta [K04688; EC 2.7.11.1]
  RPS6KB2 (138426509): ribosomal protein S6 kinase beta [K04688; EC 2.7.11.1]
  STAT3 (138447597): signal transducer and activator of transcription 3 [K04692]
  XIAP (138930474): E3 ubiquitin-protein ligase XIAP [K04725; EC 2.3.2.27]
  RELA (138427043): transcription factor p65 [K04735]
  CHRNA3 (138423791): nicotinic acetylcholine receptor alpha-3 [K04805]
  CHRNA4 (138417887): nicotinic acetylcholine receptor alpha-4 [K04806]
  138423781: nicotinic acetylcholine receptor alpha-7 [K04809]
  CHRNB2 (138429887): nicotinic acetylcholine receptor beta-2 [K04813]
  CACNA1B (138435249): voltage-dependent calcium channel N type alpha-1B [K04849]
  CACNA1C (138437899): voltage-dependent calcium channel L type alpha-1C [K04850]
  CACNA1D (138424507): voltage-dependent calcium channel L type alpha-1D [K04851]
  CACNA1S (138416233): voltage-dependent calcium channel L type alpha-1S [K04857]
  VEGFA (138426009): vascular endothelial growth factor A [K05448]
  TNFSF11 (138446450): tumor necrosis factor ligand superfamily member 11 [K05473]
  SRC (138417162): tyrosine-protein kinase Src [K05704; EC 2.7.10.2]
  CREB1 (138434151): cyclic AMP-responsive element-binding protein 1 [K05870]
  DLL3 (138418130): delta [K06051]
  DLL4 (138444382): delta [K06051]
  DLL1 (138445420): delta [K06051]
  JAG1 (138417281): jagged-1 [K06052]
  RB1 (138446487): retinoblastoma-associated protein [K06618]
  CDC25A (138424741): M-phase inducer phosphatase 1 [K06645; EC 3.1.3.48]
  MTOR (138416056): serine/threonine-protein kinase mTOR [K07203; EC 2.7.11.1]
  EIF4EBP1 (138431127): eukaryotic translation initiation factor 4E binding protein 1 [K07205]
  PPARA (138437978): peroxisome proliferator-activated receptor alpha [K07294]
  CYP1A1 (138423813): cytochrome P450 family 1 subfamily A1 [K07408; EC 1.14.14.1]
  CYP1A2 (138423815): cytochrome P450 family 1 subfamily A2 [K07409; EC 1.14.14.1]
  CYP1B1 (138437037): cytochrome P450 family 1 subfamily B1 [K07410; EC 1.14.14.1]
  KRAS (138437725): GTPase KRas [K07827]
  NRAS (138446533): GTPase NRas [K07828]
  ADCY1 (138438866): adenylate cyclase 1 [K08041; EC 4.6.1.1]
  ADCY2 (138421786): adenylate cyclase 2 [K08042; EC 4.6.1.1]
  ADCY3 (138436714): adenylate cyclase 3 [K08043; EC 4.6.1.1]
  ADCY4 (138443374): adenylate cyclase 4 [K08044; EC 4.6.1.1]
  ADCY5 (138421320): adenylate cyclase 5 [K08045; EC 4.6.1.1]
  ADCY6 (138435803): adenylate cyclase 6 [K08046; EC 4.6.1.1]
  ADCY7 (138418442): adenylate cyclase 7 [K08047; EC 4.6.1.1]
  ADCY8 (138446174): adenylate cyclase 8 [K08048; EC 4.6.1.1]
  ADCY9 (138429305): adenylate cyclase 9 [K08049; EC 4.6.1.1]
  RXRA (138435331): retinoid X receptor alpha [K08524]
  RXRG (138417454): retinoid X receptor gamma [K08526]
  VDR (138435813): vitamin D3 receptor [K08539]
  ESR1 (138445001): estrogen receptor alpha [K08550]
  PGR (138421077): progesterone receptor [K08556]
  AR (138930299): androgen receptor [K08557]
  EPHX2 (138433373): soluble epoxide hydrolase / lipid-phosphate phosphatase [K08726; EC 3.3.2.10, 3.1.3.76]
  CREB5 (138438823): cyclic AMP-responsive element-binding protein 5 [K09047]
  CREB3L4 (138415003): cyclic AMP-responsive element-binding protein 3 [K09048]
  CREB3L1 (138420682): cyclic AMP-responsive element-binding protein 3 [K09048]
  CREB3 (138433482): cyclic AMP-responsive element-binding protein 3 [K09048]
  CREB3L2 (138439539): cyclic AMP-responsive element-binding protein 3 [K09048]
  CREB3L3 (138440262): cyclic AMP-responsive element-binding protein 3 [K09048]
  ATF6B (138425510): cyclic AMP-dependent transcription factor ATF-6 beta [K09049]
  AHR (138439192): aryl hydrocarbon receptor [K09093]
  ARNT (138447558): aryl hydrocarbon receptor nuclear translocator [K09097]
  HSP90B1 (138437607): heat shock protein 90kDa beta [K09487]
  138447591: signal transducer and activator of transcription 5A [K11223]
  STAT5B (138447592): signal transducer and activator of transcription 5B [K11224]
  KPNA6 (138434298): importin subunit alpha-6/7 [K15042]
  KPNA5 (138445289): importin subunit alpha-6/7 [K15042]
  KPNA2 (138414420): importin subunit alpha-1/8 [K15043]
  KPNA7 (138429351): importin subunit alpha-1/8 [K15043]
  E2F1 (138417659): transcription factor E2F1 [K17454]
  AIPL1 (138414665): AH receptor-interacting protein [K17767]
  AIP (138426512): AH receptor-interacting protein [K17767]
  KLF4 (138432543): krueppel-like factor 4 [K17846]
  PRKCB (138429162): classical protein kinase C beta type [K19662; EC 2.7.11.13]
  PRKCG (138418278): classical protein kinase C gamma type [K19663; EC 2.7.11.13]
  NOTCH2 (138446925): Notch 2 [K20994]
  EPHX3 (138440805): epoxide hydrolase 3 [K22368; EC 3.3.2.10]
  EPHX4 (138444407): epoxide hydrolase 4 [K22369; EC 3.3.-.-]
  KPNA4 (138424408): importin subunit alpha-4/3 [K23583]
  KPNA3 (138446499): importin subunit alpha-4/3 [K23583]
  KPNA1 (138421392): importin subunit alpha-5 [K23940]
  PAQR7 (138433031): membrane progestin receptor alpha [K25039]

This pathway is Chemical carcinogenesis - receptor activation - Ovis canadensis (bighorn sheep).
KEGG pathway ocan05207
Class: Human Diseases > Cancer: overview
